Vitamins

Organism: Dictyostelium discoideum
Source: Reactome R-DDI-211916; GO: vitamin metabolic process (GO:0006766)

Inferred computationally, by protein orthology, from the curated human pathway; names of forms and residue numbers follow that pathway's proteins.

References, PMID: 15102545, 16584116

Parent pathway: Cytochrome P450 - arranged by substrate type

Steps:

Reaction 1: CYP2R1 25-hydroxylates VD3 to 25(OH)D
Inputs: O2 [cytosol] + VD3 [endoplasmic reticulum membrane] + NADPH [cytosol] + H+ [cytosol]
Outputs: CDL [endoplasmic reticulum membrane] + H2O [cytosol] + NADP+ [cytosol]
Catalysed by: Homologues of CYP2R1 [endoplasmic reticulum membrane], vitamin D 25-hydroxylase activity
Where:
  VD3 = calciol
  CDL = calcidiol
  Homologues of CYP2R1 = any of CYP2R1 (cyp522A1), CYP2R1 (cyp516A1), CYP2R1 (cyp555A1), CYP2R1 (cyp515B1), CYP2R1 (cyp516B1), CYP2R1 (cyp515A1)
References, PMID: 12867411, 15465040

Members (6): cyp515A1, cyp515B1, cyp516A1, cyp516B1, cyp522A1, cyp555A1